Tricarboxylic acid cycle in Tabrizicola oligotrophica

Class: Carbohydrate metabolism. Proteins placed by automatic annotation (unreviewed entries).

Sub-pathway: isocitrate from oxaloacetate
Step 1 of 2: citrate synthase (unknown stereospecificity) (EC 2.3.3.16); citrate (Si)-synthase (EC 2.3.3.1). Genes: gltA (G4Z14_13410, A0A6M0QUY2)
  oxaloacetate + acetyl-CoA + H2O = citrate + CoA + H(+) [RHEA:16845]
Step 2 of 2: aconitate hydratase (EC 4.2.1.3); 2-methylisocitrate dehydratase (EC 4.2.1.99). Genes: acnA (G4Z14_03335, A0A6M0QPF9)
  citrate = D-threo-isocitrate [RHEA:10336]
  (2S,3R)-3-hydroxybutane-1,2,3-tricarboxylate = 2-methyl-cis-aconitate + H2O [RHEA:17941]

Sub-pathway: succinate from succinyl-CoA (ligase route)
Step 1 of 1: succinate--CoA ligase (ADP-forming) (EC 6.2.1.5); succinate--CoA ligase (GDP-forming) (EC 6.2.1.4). Genes: sucD (G4Z14_08825, A0A6M0QSE2), sucD (G4Z14_18145, A0A6M0QXV4)
  succinate + ATP + CoA = succinyl-CoA + ADP + phosphate [RHEA:17661]
  GTP + succinate + CoA = succinyl-CoA + GDP + phosphate [RHEA:22120]
Step 1 of 1: succinate--CoA ligase (ADP-forming) (EC 6.2.1.5); succinate--CoA ligase (GDP-forming) (EC 6.2.1.4); malate--CoA ligase (EC 6.2.1.9). Genes: sucC (G4Z14_08820, A0A6M0QSB0), sucC (G4Z14_18140, A0A6M0QXI1)
  succinate + ATP + CoA = succinyl-CoA + ADP + phosphate [RHEA:17661]
  GTP + succinate + CoA = succinyl-CoA + GDP + phosphate [RHEA:22120]
  (S)-malate + ATP + CoA = (S)-malyl-CoA + ADP + phosphate [RHEA:26193]

Sub-pathway: fumarate from succinate (eukaryal route)
Step 1 of 1: succinate dehydrogenase (EC 1.3.5.1). Genes: G4Z14_10750 (A0A6M0QTL9), G4Z14_10735 (A0A6M0QW94)
  a quinone + succinate = fumarate + a quinol [RHEA:40523]

Sub-pathway: (S)-malate from fumarate
Step 1 of 1: fumarate hydratase (EC 4.2.1.2). Genes: fumC (G4Z14_13665, A0A6M0QV34)
  (S)-malate = fumarate + H2O [RHEA:12460]

Not placed at a step:
Other members. Genes: sdhD (G4Z14_10730, A0A6M0QUU0)
